Pathway: Nucleotide excision repair - Sphingopyxis indica
KEGG pathway sina03420
Organism: Sphingopyxis indica (Prokaryotes > Bacteria > Alphaproteobacteria > Sphingopyxis)
Genes are placed on KEGG's reference pathway by orthology. The organism may not use every step.
Only part of this genome's gene assignments is listed here.
Class: Genetic Information Processing > Replication and repair

Genes
* ligA (KNJ79_03550): NAD-dependent DNA ligase LigA [K01972; EC 6.5.1.2]
* polA (KNJ79_13230): DNA polymerase I [K02335; EC 2.7.7.7]
* KNJ79_00035: ATP-dependent helicase [K03657; EC 5.6.2.4]
* KNJ79_11355: UvrD-helicase domain-containing protein [K03657; EC 5.6.2.4]
* uvrA (KNJ79_11535): excinuclease ABC subunit A [K03701]
* uvrB (KNJ79_04840): excinuclease ABC subunit B [K03702]
* uvrC (KNJ79_10530): excinuclease ABC subunit C [K03703]
* mfd (KNJ79_05855): transcription-repair coupling factor [K03723; EC 5.6.2.4]
